Chloroalkane and chloroalkene degradation in Pseudoflavonifractor sp. An184 (metagenomic species pangenome msp_0545)
Subsystem of Gut microbiome atlas model msp_0545, a genome-scale metabolic model of Pseudoflavonifractor sp. An184 (metagenomic species pangenome msp_0545). It holds 5 reactions.
The model file names no subsystems; reactions are grouped by the subsystem or pathway that their identifiers have in BiGG, VMH, KEGG or MetaCyc, so a group may be only a fragment of its pathway.

1. Chloroacetaldehyde:NAD+ oxidoreductase (rxn03598), EC 1.2.1.3
   H2O + NAD + 2-Chloroethanal => NADH + 2 H+ + Chloroacetic acid  (cytosol)

2. trans-3-Chloro-2-propene-1-ol:NAD+ oxidoreductase (rxn14054), EC 1.1.1.1
   NAD + trans-3-Chloro-2-propene-1-ol <=> NADH + H+ + 3-Chloroallyl aldehyde  (cytosol)

3. rxn03552, EC 1.2.1.3
   H2O + 3-Chloroallyl aldehyde => 3 H+ + trans-3-Chloroacrylic acid  (cytosol)

4. cis-3-Chloro-2-propene-1-ol:NAD+ oxidoreductase (rxn14089), EC 1.1.1.1
   NAD + cis-3-Chloro-2-propene-1-ol <=> NADH + H+ + cis-3-Chloroallyl aldehyde  (cytosol)

5. rxn06890, EC 1.2.1.3
   H2O + cis-3-Chloroallyl aldehyde => 3 H+ + cis-3-Chloroacrylic acid  (cytosol)